IGLV5-45: predicted functional interactions
Reactome functional interaction network. Organism: Homo sapiens.

- IGLV5-45 has a predicted functional interaction (classifier score) with CD79A (0.93), FCRL5 (0.96), IGHM (0.94), IGHV1-18 (1.00), IGHV1-24 (0.97), IGHV1-3 (0.89), IGHV1-45 (0.91), IGHV1-58 (0.95), IGHV1-69D (0.96), IGHV2-26 (0.96), IGHV3-15 (1.00), IGHV3-20 (0.94), IGHV3-21 (1.00), IGHV3-43 (0.97), IGHV3-49 (1.00), IGHV3-64 (0.93), IGHV3-66 (0.98), IGHV3-72 (0.98), IGHV3-73 (0.97), IGHV3-74 (1.00), IGHV4-28 (0.99), IGHV4-31 (0.97), IGHV4-4 (0.91), IGHV4-61 (0.97), IGHV5-51 (1.00), IGHV6-1 (0.96), IGKV1-27 (0.99), IGKV1-6 (1.00), IGKV1-8 (0.98), IGKV1-9 (1.00), IGKV1D-17 (0.91), IGKV1D-33 (0.89), IGKV1D-39 (0.96), IGKV1D-43 (0.92), IGKV1D-8 (0.96), IGKV2-24 (0.98), IGKV2-28 (0.97), IGKV2D-29 (0.94), IGKV3D-11 (0.98), IGKV3D-15 (0.97), IGKV6-21 (0.95), IGKV6D-21 (0.91), IGLV3-10 (0.95), IGLV3-9 (0.97), IGLV9-49 (0.93), LAX1 (0.90).